Lipoprotein biosynthesis (signal peptide cleavage) in Antarctobacter aquimaris

Class: Protein modification. Proteins placed by automatic annotation (unreviewed entries).

Other members. Genes: lspA (MAA8898_01532, A0A238K7D6)
